Axon guidance

Organism: Gallus gallus
Source: Reactome R-GGA-422475; GO: axon guidance (GO:0007411)

Inferred computationally, by protein orthology, from the curated human pathway; names of forms and residue numbers follow that pathway's proteins.

Evidence (PubMed): 31000796, 29226467, 23103869, 21326323, 31467195

Parent pathway: Nervous system development
Sub-pathways:
- NCAM signaling for neurite out-growth
- L1CAM interactions
- Semaphorin interactions
- Netrin-1 signaling
- Reelin signalling pathway
- EPH-Ephrin signaling
- RET signaling
- Signaling by ROBO receptors

Members (sub-pathways included) (179): ACTG1, ACTG1L, ACTR2, ACTR3, AP2A2, AP2B1, AP2M1, AP2S1, ARHGAP35, ARHGEF11, ARHGEF12, ARHGEF28, ARHGEF7, ARPC1A, ARPC1B, ARPC2, ARPC3, ARPC4, ARTN, CD72, CDC42, CDK5, CDK5R1, CLTA, CLTB, CLTC, CLTCL1, CRMP1A, DAB1, DAG1, DNM1, DNM3, DOK1, DOK2, DOK4, DOK5, DOK6, DPYSL2, DPYSL3, DPYSL4, EFNA2, EFNA5, EFNB1, EFNB2, EGFR, EPHA1, EPHA10, EPHA3, EPHA4, EPHA5, EPHA6, EPHA7, EPHA8, EPHB1, EPHB2, EPHB3, EPHB6, ERBB2, EZR, FARP2, FES, FGFR1, FRS2, FYN, GAB1, GAB2, GAP43, GDNF, GFRA1, GFRA2, GFRA3, GFRA4, GIT1, GPC1, GRB10, GRB2, GRB7, GRIN1, GRIN2B, GSK3A, HRAS, HSP90AA1, HSP90AB1, IRS2, ITGA2B, ITGA5, ITGA9, ITGAV, ITGB1, ITGB3, ITSN1, KALRN, LIMK1, LOC100858386, LOC107053190, LOC121107589, LYN, LYPLA2, MAPK3, MET, MMP2, MMP9, MSN, MYL12A, MYO9B, NCK1, NCSTN, NGEF, NRAS, NRP1, NRTN, NTN4, NUMB, PAK1, PAK2, PAK3, PDLIM7, PIK3CA, PIK3CD, PIK3R1, PIK3R2, PIK3R3, PIP5K1C, PLCG1, PLXNA1, PLXNA2, PLXNA4, PLXNB3, PLXND1, PRKCQ, PSEN1, PSEN2, PTPN11, PTPRA, PTPRC, RAC1, RANBP9, RAP1GAP1, RASA1, RCJMB04_15e18, RCJMB04_1m2, RDX, RELN, RET, RHOA, RHOC, ROBO1, ROBO2, ROCK1, ROCK2, RPS6KA5, SDC2, SDCBP, SEMA3A, SEMA3E, SEMA4D, SH3GL2, SH3KBP1, SHANK3, SHC1, SHC3, SLIT2, SLIT3, SOS1, SPTAN1, SPTB, SPTBN1, SPTBN2, SPTBN5, SRC, TIAM1, TLN1, UNC5A, VAV2, VAV3, VLDLR, WASL, YES1, cRhoB